Lus10041050.g targets (part 4 of 5)
Linum usitatissimum, PlantRegMap

Method: promoter scan with the factor's binding motif, no further support

Genes with the motif in their promoter, continued:
Lus10026752.g, Lus10026754.g, Lus10026762.g, Lus10026766.g, Lus10026769.g, Lus10026772.g, Lus10026774.g, Lus10026776.g, Lus10026780.g, Lus10026785.g, Lus10026792.g, Lus10026798.g, Lus10026821.g, Lus10026827.g, Lus10026834.g, Lus10026836.g, Lus10026838.g, Lus10026839.g, Lus10026850.g, Lus10026855.g, Lus10026863.g, Lus10026867.g, Lus10026880.g, Lus10026896.g, Lus10026904.g,
Lus10026905.g, Lus10026909.g, Lus10026914.g, Lus10026923.g, Lus10026924.g, Lus10026928.g, Lus10026939.g, Lus10026943.g, Lus10026958.g, Lus10026967.g, Lus10026974.g, Lus10026984.g, Lus10026985.g, Lus10026986.g, Lus10026988.g, Lus10026998.g, Lus10026999.g, Lus10027002.g, Lus10027018.g, Lus10027023.g, Lus10027027.g, Lus10027030.g, Lus10027031.g, Lus10027035.g, Lus10027040.g,
Lus10027042.g, Lus10027049.g, Lus10027067.g, Lus10027077.g, Lus10027078.g, Lus10027080.g, Lus10027081.g, Lus10027091.g, Lus10027093.g, Lus10027108.g, Lus10027111.g, Lus10027113.g, Lus10027125.g, Lus10027132.g, Lus10027133.g, Lus10027138.g, Lus10027145.g, Lus10027148.g, Lus10027158.g, Lus10027162.g, Lus10027166.g, Lus10027169.g, Lus10027178.g, Lus10027179.g, Lus10027183.g,
Lus10027189.g, Lus10027195.g, Lus10027197.g, Lus10027198.g, Lus10027199.g, Lus10027201.g, Lus10027204.g, Lus10027205.g, Lus10027210.g, Lus10027211.g, Lus10027212.g, Lus10027219.g, Lus10027221.g, Lus10027231.g, Lus10027232.g, Lus10027236.g, Lus10027241.g, Lus10027253.g, Lus10027270.g, Lus10027272.g, Lus10027276.g, Lus10027286.g, Lus10027287.g, Lus10027289.g, Lus10027290.g,
Lus10027291.g, Lus10027294.g, Lus10027301.g, Lus10027309.g, Lus10027318.g, Lus10027319.g, Lus10027321.g, Lus10027323.g, Lus10027330.g, Lus10027335.g, Lus10027337.g, Lus10027355.g, Lus10027360.g, Lus10027364.g, Lus10027368.g, Lus10027370.g, Lus10027371.g, Lus10027378.g, Lus10027379.g, Lus10027380.g, Lus10027385.g, Lus10027390.g, Lus10027391.g, Lus10027396.g, Lus10027398.g,
Lus10027400.g, Lus10027403.g, Lus10027412.g, Lus10027414.g, Lus10027423.g, Lus10027424.g, Lus10027426.g, Lus10027428.g, Lus10027433.g, Lus10027436.g, Lus10027439.g, Lus10027442.g, Lus10027452.g, Lus10027454.g, Lus10027460.g, Lus10027464.g, Lus10027465.g, Lus10027471.g, Lus10027482.g, Lus10027487.g, Lus10027490.g, Lus10027492.g, Lus10027493.g, Lus10027495.g, Lus10027497.g,
Lus10027498.g, Lus10027500.g, Lus10027501.g, Lus10027505.g, Lus10027506.g, Lus10027508.g, Lus10027510.g, Lus10027515.g, Lus10027518.g, Lus10027529.g, Lus10027532.g, Lus10027533.g, Lus10027537.g, Lus10027538.g, Lus10027541.g, Lus10027544.g, Lus10027545.g, Lus10027546.g, Lus10027548.g, Lus10027552.g, Lus10027571.g, Lus10027577.g, Lus10027587.g, Lus10027589.g, Lus10027595.g,
Lus10027609.g, Lus10027612.g, Lus10027617.g, Lus10027621.g, Lus10027646.g, Lus10027647.g, Lus10027652.g, Lus10027656.g, Lus10027662.g, Lus10027663.g, Lus10027671.g, Lus10027678.g, Lus10027687.g, Lus10027695.g, Lus10027704.g, Lus10027706.g, Lus10027711.g, Lus10027719.g, Lus10027720.g, Lus10027725.g, Lus10027726.g, Lus10027728.g, Lus10027730.g, Lus10027733.g, Lus10027735.g,
Lus10027736.g, Lus10027738.g, Lus10027742.g, Lus10027744.g, Lus10027748.g, Lus10027755.g, Lus10027756.g, Lus10027761.g, Lus10027764.g, Lus10027766.g, Lus10027771.g, Lus10027772.g, Lus10027776.g, Lus10027779.g, Lus10027780.g, Lus10027783.g, Lus10027787.g, Lus10027797.g, Lus10027798.g, Lus10027802.g, Lus10027807.g, Lus10027809.g, Lus10027818.g, Lus10027819.g, Lus10027823.g,
Lus10027825.g, Lus10027834.g, Lus10027840.g, Lus10027842.g, Lus10027844.g, Lus10027852.g, Lus10027853.g, Lus10027863.g, Lus10027868.g, Lus10027871.g, Lus10027873.g, Lus10027874.g, Lus10027877.g, Lus10027879.g, Lus10027881.g, Lus10027899.g, Lus10027909.g, Lus10027918.g, Lus10027921.g, Lus10027925.g, Lus10027936.g, Lus10027938.g, Lus10027944.g, Lus10027947.g, Lus10027950.g,
Lus10027952.g, Lus10027959.g, Lus10027962.g, Lus10027964.g, Lus10027966.g, Lus10027968.g, Lus10027970.g, Lus10027971.g, Lus10027972.g, Lus10027974.g, Lus10027979.g, Lus10027986.g, Lus10027987.g, Lus10027988.g, Lus10027995.g, Lus10027996.g, Lus10027998.g, Lus10027999.g, Lus10028001.g, Lus10028002.g, Lus10028007.g, Lus10028008.g, Lus10028012.g, Lus10028016.g, Lus10028021.g,
Lus10028025.g, Lus10028026.g, Lus10028028.g, Lus10028031.g, Lus10028036.g, Lus10028038.g, Lus10028044.g, Lus10028054.g, Lus10028062.g, Lus10028063.g, Lus10028084.g, Lus10028094.g, Lus10028097.g, Lus10028114.g, Lus10028116.g, Lus10028120.g, Lus10028125.g, Lus10028129.g, Lus10028131.g, Lus10028135.g, Lus10028141.g, Lus10028142.g, Lus10028153.g, Lus10028154.g, Lus10028165.g,
Lus10028166.g, Lus10028168.g, Lus10028169.g, Lus10028174.g, Lus10028175.g, Lus10028177.g, Lus10028178.g, Lus10028179.g, Lus10028181.g, Lus10028189.g, Lus10028193.g, Lus10028200.g, Lus10028204.g, Lus10028206.g, Lus10028207.g, Lus10028210.g, Lus10028214.g, Lus10028221.g, Lus10028225.g, Lus10028236.g, Lus10028244.g, Lus10028250.g, Lus10028252.g, Lus10028254.g, Lus10028258.g,
Lus10028265.g, Lus10028271.g, Lus10028281.g, Lus10028283.g, Lus10028284.g, Lus10028285.g, Lus10028287.g, Lus10028288.g, Lus10028290.g, Lus10028291.g, Lus10028293.g, Lus10028296.g, Lus10028299.g, Lus10028301.g, Lus10028302.g, Lus10028304.g, Lus10028305.g, Lus10028310.g, Lus10028318.g, Lus10028319.g, Lus10028322.g, Lus10028329.g, Lus10028330.g, Lus10028333.g, Lus10028335.g,
Lus10028341.g, Lus10028352.g, Lus10028354.g, Lus10028356.g, Lus10028361.g, Lus10028362.g, Lus10028363.g, Lus10028373.g, Lus10028374.g, Lus10028383.g, Lus10028385.g, Lus10028392.g, Lus10028395.g, Lus10028401.g, Lus10028409.g, Lus10028412.g, Lus10028413.g, Lus10028419.g, Lus10028427.g, Lus10028428.g, Lus10028429.g, Lus10028434.g, Lus10028445.g, Lus10028447.g, Lus10028448.g,
Lus10028451.g, Lus10028452.g, Lus10028458.g, Lus10028459.g, Lus10028460.g, Lus10028461.g, Lus10028463.g, Lus10028469.g, Lus10028470.g, Lus10028471.g, Lus10028480.g, Lus10028481.g, Lus10028495.g, Lus10028496.g, Lus10028497.g, Lus10028499.g, Lus10028503.g, Lus10028520.g, Lus10028521.g, Lus10028523.g, Lus10028531.g, Lus10028534.g, Lus10028538.g, Lus10028541.g, Lus10028542.g,
Lus10028545.g, Lus10028546.g, Lus10028547.g, Lus10028549.g, Lus10028551.g, Lus10028554.g, Lus10028555.g, Lus10028556.g, Lus10028562.g, Lus10028565.g, Lus10028582.g, Lus10028583.g, Lus10028588.g, Lus10028593.g, Lus10028594.g, Lus10028595.g, Lus10028600.g, Lus10028604.g, Lus10028613.g, Lus10028615.g, Lus10028616.g, Lus10028622.g, Lus10028623.g, Lus10028627.g, Lus10028629.g,
Lus10028638.g, Lus10028640.g, Lus10028641.g, Lus10028642.g, Lus10028643.g, Lus10028654.g, Lus10028661.g, Lus10028662.g, Lus10028671.g, Lus10028679.g, Lus10028680.g, Lus10028681.g, Lus10028682.g, Lus10028685.g, Lus10028686.g, Lus10028689.g, Lus10028694.g, Lus10028695.g, Lus10028704.g, Lus10028708.g, Lus10028709.g, Lus10028713.g, Lus10028720.g, Lus10028723.g, Lus10028730.g,
Lus10028735.g, Lus10028737.g, Lus10028746.g, Lus10028748.g, Lus10028751.g, Lus10028754.g, Lus10028755.g, Lus10028760.g, Lus10028761.g, Lus10028765.g, Lus10028770.g, Lus10028772.g, Lus10028790.g, Lus10028791.g, Lus10028792.g, Lus10028793.g, Lus10028799.g, Lus10028800.g, Lus10028801.g, Lus10028805.g, Lus10028810.g, Lus10028815.g, Lus10028822.g, Lus10028827.g, Lus10028829.g,
Lus10028831.g, Lus10028836.g, Lus10028841.g, Lus10028843.g, Lus10028851.g, Lus10028854.g, Lus10028855.g, Lus10028856.g, Lus10028858.g, Lus10028861.g, Lus10028866.g, Lus10028869.g, Lus10028870.g, Lus10028873.g, Lus10028881.g, Lus10028882.g, Lus10028886.g, Lus10028887.g, Lus10028892.g, Lus10028900.g, Lus10028909.g, Lus10028911.g, Lus10028913.g, Lus10028914.g, Lus10028919.g,
Lus10028922.g, Lus10028923.g, Lus10028932.g, Lus10028939.g, Lus10028950.g, Lus10028957.g, Lus10028960.g, Lus10028963.g, Lus10028969.g, Lus10028972.g, Lus10028974.g, Lus10028977.g, Lus10028980.g, Lus10028983.g, Lus10028984.g, Lus10028985.g, Lus10028988.g, Lus10028994.g, Lus10028998.g, Lus10028999.g, Lus10029001.g, Lus10029011.g, Lus10029019.g, Lus10029023.g, Lus10029024.g,
Lus10029025.g, Lus10029037.g, Lus10029038.g, Lus10029039.g, Lus10029042.g, Lus10029043.g, Lus10029050.g, Lus10029056.g, Lus10029060.g, Lus10029068.g, Lus10029069.g, Lus10029070.g, Lus10029071.g, Lus10029074.g, Lus10029080.g, Lus10029085.g, Lus10029096.g, Lus10029099.g, Lus10029101.g, Lus10029113.g, Lus10029114.g, Lus10029125.g, Lus10029128.g, Lus10029131.g, Lus10029141.g,
Lus10029142.g, Lus10029143.g, Lus10029161.g, Lus10029162.g, Lus10029169.g, Lus10029175.g, Lus10029191.g, Lus10029197.g, Lus10029199.g, Lus10029200.g, Lus10029201.g, Lus10029204.g, Lus10029212.g, Lus10029219.g, Lus10029220.g, Lus10029226.g, Lus10029227.g, Lus10029229.g, Lus10029232.g, Lus10029240.g, Lus10029241.g, Lus10029246.g, Lus10029247.g, Lus10029249.g, Lus10029256.g,
Lus10029263.g, Lus10029265.g, Lus10029272.g, Lus10029274.g, Lus10029276.g, Lus10029278.g, Lus10029281.g, Lus10029283.g, Lus10029289.g, Lus10029296.g, Lus10029299.g, Lus10029306.g, Lus10029307.g, Lus10029310.g, Lus10029323.g, Lus10029336.g, Lus10029340.g, Lus10029344.g, Lus10029345.g, Lus10029353.g, Lus10029364.g, Lus10029369.g, Lus10029370.g, Lus10029373.g, Lus10029375.g,
Lus10029384.g, Lus10029387.g, Lus10029396.g, Lus10029398.g, Lus10029405.g, Lus10029407.g, Lus10029408.g, Lus10029411.g, Lus10029412.g, Lus10029416.g, Lus10029417.g, Lus10029420.g, Lus10029429.g, Lus10029430.g, Lus10029431.g, Lus10029432.g, Lus10029437.g, Lus10029442.g, Lus10029449.g, Lus10029450.g, Lus10029455.g, Lus10029456.g, Lus10029483.g, Lus10029491.g, Lus10029493.g,
Lus10029495.g, Lus10029500.g, Lus10029514.g, Lus10029523.g, Lus10029539.g, Lus10029542.g, Lus10029549.g, Lus10029567.g, Lus10029574.g, Lus10029581.g, Lus10029583.g, Lus10029585.g, Lus10029587.g, Lus10029588.g, Lus10029590.g, Lus10029591.g, Lus10029601.g, Lus10029602.g, Lus10029613.g, Lus10029620.g, Lus10029624.g, Lus10029625.g, Lus10029630.g, Lus10029632.g, Lus10029634.g,
Lus10029636.g, Lus10029637.g, Lus10029641.g, Lus10029643.g, Lus10029646.g, Lus10029648.g, Lus10029650.g, Lus10029665.g, Lus10029668.g, Lus10029669.g, Lus10029672.g, Lus10029680.g, Lus10029683.g, Lus10029684.g, Lus10029692.g, Lus10029702.g, Lus10029709.g, Lus10029718.g, Lus10029721.g, Lus10029725.g, Lus10029732.g, Lus10029737.g, Lus10029743.g, Lus10029745.g, Lus10029760.g,
Lus10029761.g, Lus10029766.g, Lus10029768.g, Lus10029769.g, Lus10029770.g, Lus10029771.g, Lus10029772.g, Lus10029773.g, Lus10029784.g, Lus10029786.g, Lus10029806.g, Lus10029809.g, Lus10029817.g, Lus10029823.g, Lus10029826.g, Lus10029828.g, Lus10029829.g, Lus10029832.g, Lus10029834.g, Lus10029835.g, Lus10029836.g, Lus10029838.g, Lus10029840.g, Lus10029848.g, Lus10029851.g,
Lus10029859.g, Lus10029862.g, Lus10029872.g, Lus10029873.g, Lus10029875.g, Lus10029877.g, Lus10029878.g, Lus10029881.g, Lus10029887.g, Lus10029889.g, Lus10029890.g, Lus10029892.g, Lus10029899.g, Lus10029900.g, Lus10029918.g, Lus10029924.g, Lus10029930.g, Lus10029942.g, Lus10029944.g, Lus10029954.g, Lus10029955.g, Lus10029960.g, Lus10029962.g, Lus10029963.g, Lus10029964.g,
Lus10029969.g, Lus10029986.g, Lus10029987.g, Lus10029988.g, Lus10029990.g, Lus10029991.g, Lus10029993.g, Lus10029995.g, Lus10029996.g, Lus10029997.g, Lus10029998.g, Lus10029999.g, Lus10030005.g, Lus10030016.g, Lus10030026.g, Lus10030027.g, Lus10030029.g, Lus10030031.g, Lus10030033.g, Lus10030034.g, Lus10030038.g, Lus10030042.g, Lus10030044.g, Lus10030051.g, Lus10030062.g,
Lus10030075.g, Lus10030079.g, Lus10030084.g, Lus10030088.g, Lus10030090.g, Lus10030098.g, Lus10030109.g, Lus10030115.g, Lus10030117.g, Lus10030119.g, Lus10030120.g, Lus10030123.g, Lus10030124.g, Lus10030125.g, Lus10030128.g, Lus10030131.g, Lus10030142.g, Lus10030153.g, Lus10030155.g, Lus10030158.g, Lus10030161.g, Lus10030165.g, Lus10030167.g, Lus10030170.g, Lus10030171.g,
Lus10030173.g, Lus10030175.g, Lus10030176.g, Lus10030182.g, Lus10030185.g, Lus10030186.g, Lus10030190.g, Lus10030194.g, Lus10030195.g, Lus10030196.g, Lus10030197.g, Lus10030199.g, Lus10030208.g, Lus10030209.g, Lus10030211.g, Lus10030212.g, Lus10030214.g, Lus10030215.g, Lus10030217.g, Lus10030220.g, Lus10030222.g, Lus10030225.g, Lus10030227.g, Lus10030229.g, Lus10030232.g,
Lus10030236.g, Lus10030242.g, Lus10030245.g, Lus10030246.g, Lus10030247.g, Lus10030248.g, Lus10030249.g, Lus10030250.g, Lus10030257.g, Lus10030259.g, Lus10030261.g, Lus10030262.g, Lus10030268.g, Lus10030275.g, Lus10030281.g, Lus10030288.g, Lus10030289.g, Lus10030295.g, Lus10030298.g, Lus10030303.g, Lus10030311.g, Lus10030314.g, Lus10030318.g, Lus10030323.g, Lus10030334.g,
Lus10030344.g, Lus10030346.g, Lus10030349.g, Lus10030351.g, Lus10030354.g, Lus10030359.g, Lus10030364.g, Lus10030365.g, Lus10030376.g, Lus10030386.g, Lus10030389.g, Lus10030395.g, Lus10030402.g, Lus10030403.g, Lus10030404.g, Lus10030410.g, Lus10030414.g, Lus10030423.g, Lus10030424.g, Lus10030426.g, Lus10030427.g, Lus10030429.g, Lus10030433.g, Lus10030435.g, Lus10030437.g,
Lus10030441.g, Lus10030443.g, Lus10030455.g, Lus10030470.g, Lus10030472.g, Lus10030473.g, Lus10030476.g, Lus10030477.g, Lus10030481.g, Lus10030482.g, Lus10030484.g, Lus10030485.g, Lus10030494.g, Lus10030500.g, Lus10030504.g, Lus10030514.g, Lus10030523.g, Lus10030525.g, Lus10030526.g, Lus10030530.g, Lus10030531.g, Lus10030534.g, Lus10030535.g, Lus10030536.g, Lus10030539.g,
Lus10030542.g, Lus10030543.g, Lus10030544.g, Lus10030548.g, Lus10030550.g, Lus10030552.g, Lus10030553.g, Lus10030555.g, Lus10030556.g, Lus10030562.g, Lus10030565.g, Lus10030566.g, Lus10030568.g, Lus10030584.g, Lus10030598.g, Lus10030601.g, Lus10030603.g, Lus10030606.g, Lus10030612.g, Lus10030614.g, Lus10030616.g, Lus10030618.g, Lus10030625.g, Lus10030629.g, Lus10030642.g,
Lus10030645.g, Lus10030646.g, Lus10030651.g, Lus10030658.g, Lus10030659.g, Lus10030664.g, Lus10030665.g, Lus10030666.g, Lus10030669.g, Lus10030679.g, Lus10030684.g, Lus10030690.g, Lus10030692.g, Lus10030694.g, Lus10030698.g, Lus10030705.g, Lus10030706.g, Lus10030708.g, Lus10030720.g, Lus10030723.g, Lus10030725.g, Lus10030729.g, Lus10030742.g, Lus10030749.g, Lus10030754.g,
Lus10030758.g, Lus10030759.g, Lus10030763.g, Lus10030772.g, Lus10030779.g, Lus10030793.g, Lus10030795.g, Lus10030798.g, Lus10030802.g, Lus10030803.g, Lus10030804.g, Lus10030805.g, Lus10030806.g, Lus10030809.g, Lus10030810.g, Lus10030811.g, Lus10030812.g, Lus10030817.g, Lus10030818.g, Lus10030822.g, Lus10030823.g, Lus10030826.g, Lus10030828.g, Lus10030829.g, Lus10030833.g,
Lus10030838.g, Lus10030850.g, Lus10030857.g, Lus10030861.g, Lus10030864.g, Lus10030874.g, Lus10030876.g, Lus10030883.g, Lus10030887.g, Lus10030890.g, Lus10030905.g, Lus10030915.g, Lus10030917.g, Lus10030918.g, Lus10030922.g, Lus10030927.g, Lus10030935.g, Lus10030936.g, Lus10030943.g, Lus10030952.g, Lus10030956.g, Lus10030958.g, Lus10030962.g, Lus10030965.g, Lus10030966.g,
Lus10030967.g, Lus10030970.g, Lus10030973.g, Lus10030982.g, Lus10030990.g, Lus10030996.g, Lus10031003.g, Lus10031004.g, Lus10031005.g, Lus10031011.g, Lus10031013.g, Lus10031014.g, Lus10031017.g, Lus10031021.g, Lus10031022.g, Lus10031031.g, Lus10031038.g, Lus10031040.g, Lus10031047.g, Lus10031049.g, Lus10031057.g, Lus10031061.g, Lus10031065.g, Lus10031067.g, Lus10031068.g,
Lus10031072.g, Lus10031075.g, Lus10031079.g, Lus10031087.g, Lus10031090.g, Lus10031091.g, Lus10031096.g, Lus10031100.g, Lus10031102.g, Lus10031105.g, Lus10031130.g, Lus10031131.g, Lus10031136.g, Lus10031147.g, Lus10031150.g, Lus10031151.g, Lus10031154.g, Lus10031158.g, Lus10031165.g, Lus10031178.g, Lus10031196.g, Lus10031200.g, Lus10031201.g, Lus10031211.g, Lus10031214.g,
Lus10031219.g, Lus10031232.g, Lus10031236.g, Lus10031248.g, Lus10031249.g, Lus10031253.g, Lus10031254.g, Lus10031256.g, Lus10031257.g, Lus10031259.g, Lus10031266.g, Lus10031267.g, Lus10031270.g, Lus10031271.g, Lus10031279.g, Lus10031281.g, Lus10031294.g, Lus10031295.g, Lus10031298.g, Lus10031299.g, Lus10031303.g, Lus10031304.g, Lus10031305.g, Lus10031306.g, Lus10031308.g,
Lus10031310.g, Lus10031312.g, Lus10031317.g, Lus10031318.g, Lus10031319.g, Lus10031326.g, Lus10031333.g, Lus10031342.g, Lus10031346.g, Lus10031347.g, Lus10031348.g, Lus10031351.g, Lus10031353.g, Lus10031356.g, Lus10031366.g, Lus10031369.g, Lus10031372.g, Lus10031373.g, Lus10031377.g, Lus10031380.g, Lus10031381.g, Lus10031384.g, Lus10031385.g, Lus10031387.g, Lus10031388.g,
Lus10031390.g, Lus10031394.g, Lus10031400.g, Lus10031409.g, Lus10031411.g, Lus10031415.g, Lus10031417.g, Lus10031421.g, Lus10031422.g, Lus10031423.g, Lus10031425.g, Lus10031426.g, Lus10031429.g, Lus10031434.g, Lus10031435.g, Lus10031443.g, Lus10031452.g, Lus10031456.g, Lus10031464.g, Lus10031467.g, Lus10031468.g, Lus10031469.g, Lus10031471.g, Lus10031472.g, Lus10031473.g,
Lus10031476.g, Lus10031477.g, Lus10031481.g, Lus10031484.g, Lus10031487.g, Lus10031489.g, Lus10031492.g, Lus10031496.g, Lus10031498.g, Lus10031500.g, Lus10031502.g, Lus10031509.g, Lus10031518.g, Lus10031519.g, Lus10031520.g, Lus10031521.g, Lus10031522.g, Lus10031532.g, Lus10031535.g, Lus10031537.g, Lus10031540.g, Lus10031545.g, Lus10031549.g, Lus10031561.g, Lus10031563.g,
Lus10031571.g, Lus10031589.g, Lus10031590.g, Lus10031594.g, Lus10031596.g, Lus10031601.g, Lus10031610.g, Lus10031612.g, Lus10031619.g, Lus10031621.g, Lus10031625.g, Lus10031637.g, Lus10031641.g, Lus10031644.g, Lus10031646.g, Lus10031648.g, Lus10031652.g, Lus10031655.g, Lus10031656.g, Lus10031657.g, Lus10031658.g, Lus10031666.g, Lus10031675.g, Lus10031678.g, Lus10031679.g,
Lus10031681.g, Lus10031683.g, Lus10031686.g, Lus10031703.g, Lus10031712.g, Lus10031717.g, Lus10031722.g, Lus10031724.g, Lus10031726.g, Lus10031727.g, Lus10031734.g, Lus10031735.g, Lus10031741.g, Lus10031742.g, Lus10031746.g, Lus10031747.g, Lus10031754.g, Lus10031762.g, Lus10031769.g, Lus10031778.g, Lus10031783.g, Lus10031787.g, Lus10031796.g, Lus10031803.g, Lus10031804.g,
Lus10031805.g, Lus10031807.g, Lus10031808.g, Lus10031809.g, Lus10031810.g, Lus10031811.g, Lus10031820.g, Lus10031824.g, Lus10031827.g, Lus10031828.g, Lus10031831.g, Lus10031835.g, Lus10031837.g, Lus10031846.g, Lus10031848.g, Lus10031850.g, Lus10031858.g, Lus10031860.g, Lus10031864.g, Lus10031865.g, Lus10031868.g, Lus10031869.g, Lus10031873.g, Lus10031874.g, Lus10031875.g,
Lus10031876.g, Lus10031877.g, Lus10031878.g, Lus10031883.g, Lus10031885.g, Lus10031887.g, Lus10031888.g, Lus10031897.g, Lus10031899.g, Lus10031900.g, Lus10031924.g, Lus10031925.g, Lus10031926.g, Lus10031929.g, Lus10031954.g, Lus10031958.g, Lus10031959.g, Lus10031970.g, Lus10031973.g, Lus10031979.g, Lus10031984.g, Lus10031989.g, Lus10032002.g, Lus10032003.g, Lus10032025.g,
Lus10032038.g, Lus10032039.g, Lus10032040.g, Lus10032043.g, Lus10032048.g, Lus10032051.g, Lus10032052.g, Lus10032053.g, Lus10032056.g, Lus10032057.g, Lus10032062.g, Lus10032063.g, Lus10032066.g, Lus10032067.g, Lus10032070.g, Lus10032075.g, Lus10032077.g, Lus10032081.g, Lus10032095.g, Lus10032099.g, Lus10032100.g, Lus10032109.g, Lus10032112.g, Lus10032115.g, Lus10032122.g,
Lus10032123.g, Lus10032124.g, Lus10032126.g, Lus10032128.g, Lus10032129.g, Lus10032138.g, Lus10032145.g, Lus10032148.g, Lus10032150.g, Lus10032151.g, Lus10032155.g, Lus10032157.g, Lus10032160.g, Lus10032163.g, Lus10032170.g, Lus10032181.g, Lus10032185.g, Lus10032187.g, Lus10032189.g, Lus10032190.g, Lus10032191.g, Lus10032194.g, Lus10032197.g, Lus10032198.g, Lus10032199.g,
Lus10032203.g, Lus10032204.g, Lus10032208.g, Lus10032222.g, Lus10032223.g, Lus10032224.g, Lus10032231.g, Lus10032232.g, Lus10032233.g, Lus10032234.g, Lus10032251.g, Lus10032261.g, Lus10032262.g, Lus10032266.g, Lus10032276.g, Lus10032278.g, Lus10032280.g, Lus10032288.g, Lus10032295.g, Lus10032296.g, Lus10032308.g, Lus10032309.g, Lus10032312.g, Lus10032313.g, Lus10032315.g,
Lus10032316.g, Lus10032324.g, Lus10032336.g, Lus10032340.g, Lus10032343.g, Lus10032358.g, Lus10032365.g, Lus10032369.g, Lus10032370.g, Lus10032377.g, Lus10032382.g, Lus10032383.g, Lus10032388.g, Lus10032390.g, Lus10032397.g, Lus10032399.g, Lus10032405.g, Lus10032407.g, Lus10032409.g, Lus10032410.g, Lus10032411.g, Lus10032416.g, Lus10032428.g, Lus10032433.g, Lus10032435.g,
Lus10032439.g, Lus10032441.g, Lus10032450.g, Lus10032453.g, Lus10032461.g, Lus10032475.g, Lus10032480.g, Lus10032481.g, Lus10032485.g, Lus10032495.g, Lus10032497.g, Lus10032504.g, Lus10032508.g, Lus10032509.g, Lus10032513.g, Lus10032523.g, Lus10032531.g, Lus10032536.g, Lus10032549.g, Lus10032561.g, Lus10032562.g, Lus10032593.g, Lus10032594.g, Lus10032603.g, Lus10032604.g,
Lus10032607.g, Lus10032608.g, Lus10032617.g, Lus10032618.g, Lus10032623.g, Lus10032625.g, Lus10032638.g, Lus10032639.g, Lus10032640.g, Lus10032644.g, Lus10032656.g, Lus10032657.g, Lus10032660.g, Lus10032664.g, Lus10032671.g, Lus10032674.g, Lus10032677.g, Lus10032681.g, Lus10032682.g, Lus10032694.g, Lus10032695.g, Lus10032704.g, Lus10032712.g, Lus10032715.g, Lus10032719.g,
Lus10032720.g, Lus10032741.g, Lus10032750.g, Lus10032758.g, Lus10032764.g, Lus10032773.g, Lus10032776.g, Lus10032787.g, Lus10032791.g, Lus10032798.g, Lus10032799.g, Lus10032800.g, Lus10032815.g, Lus10032817.g, Lus10032819.g, Lus10032827.g, Lus10032829.g, Lus10032830.g, Lus10032834.g, Lus10032846.g, Lus10032865.g, Lus10032869.g, Lus10032871.g, Lus10032884.g, Lus10032888.g,
Lus10032904.g, Lus10032911.g, Lus10032917.g, Lus10032920.g, Lus10032921.g, Lus10032934.g, Lus10032935.g, Lus10032939.g, Lus10032947.g, Lus10032948.g, Lus10032951.g, Lus10032954.g, Lus10032955.g, Lus10032957.g, Lus10032971.g, Lus10032972.g, Lus10032974.g, Lus10032978.g, Lus10032995.g, Lus10033013.g, Lus10033020.g, Lus10033039.g, Lus10033042.g, Lus10033044.g, Lus10033048.g,
Lus10033049.g, Lus10033060.g, Lus10033061.g, Lus10033062.g, Lus10033068.g, Lus10033077.g, Lus10033082.g, Lus10033083.g, Lus10033085.g, Lus10033086.g, Lus10033102.g, Lus10033120.g, Lus10033126.g, Lus10033131.g, Lus10033146.g, Lus10033147.g, Lus10033151.g, Lus10033157.g, Lus10033164.g, Lus10033168.g, Lus10033177.g, Lus10033205.g, Lus10033209.g, Lus10033214.g, Lus10033222.g,
Lus10033228.g, Lus10033238.g, Lus10033242.g, Lus10033245.g, Lus10033246.g, Lus10033260.g, Lus10033262.g, Lus10033264.g, Lus10033266.g, Lus10033275.g, Lus10033278.g, Lus10033281.g, Lus10033283.g, Lus10033286.g, Lus10033287.g, Lus10033293.g, Lus10033296.g, Lus10033302.g, Lus10033308.g, Lus10033309.g, Lus10033317.g, Lus10033323.g, Lus10033324.g, Lus10033325.g, Lus10033326.g,
Lus10033332.g, Lus10033339.g, Lus10033340.g, Lus10033341.g, Lus10033342.g, Lus10033351.g, Lus10033352.g, Lus10033356.g, Lus10033365.g, Lus10033373.g, Lus10033377.g, Lus10033386.g, Lus10033395.g, Lus10033396.g, Lus10033397.g, Lus10033400.g, Lus10033411.g, Lus10033417.g, Lus10033420.g, Lus10033422.g, Lus10033423.g, Lus10033426.g, Lus10033428.g, Lus10033430.g, Lus10033432.g,
Lus10033436.g, Lus10033443.g, Lus10033445.g, Lus10033446.g, Lus10033447.g, Lus10033449.g, Lus10033452.g, Lus10033460.g, Lus10033468.g, Lus10033470.g, Lus10033484.g, Lus10033489.g, Lus10033490.g, Lus10033491.g, Lus10033492.g, Lus10033497.g, Lus10033499.g, Lus10033500.g, Lus10033502.g, Lus10033504.g, Lus10033506.g, Lus10033511.g, Lus10033516.g, Lus10033518.g, Lus10033528.g,
Lus10033529.g, Lus10033534.g, Lus10033535.g, Lus10033563.g, Lus10033565.g, Lus10033567.g, Lus10033572.g, Lus10033576.g, Lus10033578.g, Lus10033580.g, Lus10033583.g, Lus10033584.g, Lus10033591.g, Lus10033593.g, Lus10033594.g, Lus10033599.g, Lus10033623.g, Lus10033633.g, Lus10033634.g, Lus10033642.g, Lus10033643.g, Lus10033645.g, Lus10033647.g, Lus10033649.g, Lus10033652.g,
Lus10033656.g, Lus10033662.g, Lus10033665.g, Lus10033666.g, Lus10033683.g, Lus10033689.g, Lus10033690.g, Lus10033691.g, Lus10033693.g, Lus10033697.g, Lus10033702.g, Lus10033704.g, Lus10033715.g, Lus10033722.g, Lus10033724.g, Lus10033729.g, Lus10033732.g, Lus10033742.g, Lus10033743.g, Lus10033744.g, Lus10033748.g, Lus10033749.g, Lus10033754.g, Lus10033758.g, Lus10033761.g,
Lus10033766.g, Lus10033769.g, Lus10033777.g, Lus10033797.g, Lus10033798.g, Lus10033826.g, Lus10033828.g, Lus10033836.g, Lus10033850.g, Lus10033851.g, Lus10033852.g, Lus10033862.g, Lus10033877.g, Lus10033885.g, Lus10033886.g, Lus10033893.g, Lus10033911.g, Lus10033915.g, Lus10033923.g, Lus10033926.g, Lus10033934.g, Lus10033935.g, Lus10033942.g, Lus10033950.g, Lus10033962.g,
Lus10033963.g, Lus10033965.g, Lus10033966.g, Lus10033971.g, Lus10033974.g, Lus10033976.g, Lus10033977.g, Lus10033984.g, Lus10033985.g, Lus10033989.g, Lus10033991.g, Lus10033993.g, Lus10033996.g, Lus10033997.g, Lus10034001.g, Lus10034004.g, Lus10034006.g, Lus10034010.g, Lus10034012.g, Lus10034015.g, Lus10034028.g, Lus10034030.g, Lus10034031.g, Lus10034037.g, Lus10034045.g,
Lus10034054.g, Lus10034056.g, Lus10034069.g, Lus10034072.g, Lus10034077.g, Lus10034083.g, Lus10034091.g, Lus10034094.g, Lus10034095.g, Lus10034104.g, Lus10034110.g, Lus10034112.g, Lus10034114.g, Lus10034116.g, Lus10034127.g, Lus10034128.g, Lus10034130.g, Lus10034132.g, Lus10034136.g, Lus10034137.g, Lus10034138.g, Lus10034142.g, Lus10034143.g, Lus10034147.g, Lus10034149.g,
Lus10034150.g, Lus10034153.g, Lus10034154.g, Lus10034156.g, Lus10034162.g, Lus10034170.g, Lus10034172.g, Lus10034175.g, Lus10034177.g, Lus10034178.g, Lus10034179.g, Lus10034180.g, Lus10034188.g, Lus10034196.g, Lus10034199.g, Lus10034209.g, Lus10034211.g, Lus10034215.g, Lus10034216.g, Lus10034222.g, Lus10034228.g, Lus10034235.g, Lus10034236.g, Lus10034240.g, Lus10034252.g,
Lus10034253.g, Lus10034254.g, Lus10034257.g, Lus10034269.g, Lus10034270.g, Lus10034271.g, Lus10034273.g, Lus10034276.g, Lus10034281.g, Lus10034287.g, Lus10034290.g, Lus10034291.g, Lus10034296.g, Lus10034298.g, Lus10034300.g, Lus10034309.g, Lus10034312.g, Lus10034315.g, Lus10034317.g, Lus10034334.g, Lus10034339.g, Lus10034347.g, Lus10034349.g, Lus10034352.g, Lus10034373.g,
Lus10034374.g, Lus10034380.g, Lus10034381.g, Lus10034385.g, Lus10034393.g, Lus10034396.g, Lus10034397.g, Lus10034399.g, Lus10034401.g, Lus10034405.g, Lus10034417.g, Lus10034419.g, Lus10034424.g, Lus10034429.g, Lus10034432.g, Lus10034437.g, Lus10034441.g, Lus10034443.g, Lus10034449.g, Lus10034471.g, Lus10034475.g, Lus10034476.g, Lus10034480.g, Lus10034482.g, Lus10034485.g,
Lus10034486.g, Lus10034489.g, Lus10034492.g, Lus10034494.g, Lus10034495.g, Lus10034496.g, Lus10034498.g, Lus10034499.g, Lus10034500.g, Lus10034503.g, Lus10034537.g, Lus10034538.g, Lus10034543.g, Lus10034551.g, Lus10034554.g, Lus10034555.g, Lus10034560.g, Lus10034568.g, Lus10034578.g, Lus10034587.g, Lus10034590.g, Lus10034592.g, Lus10034598.g, Lus10034599.g, Lus10034624.g,
Lus10034626.g, Lus10034628.g, Lus10034630.g, Lus10034634.g, Lus10034642.g, Lus10034650.g, Lus10034651.g, Lus10034656.g, Lus10034658.g, Lus10034688.g, Lus10034694.g, Lus10034695.g, Lus10034700.g, Lus10034719.g, Lus10034720.g, Lus10034721.g, Lus10034724.g, Lus10034726.g, Lus10034732.g, Lus10034744.g, Lus10034746.g, Lus10034747.g, Lus10034754.g, Lus10034755.g, Lus10034756.g,
Lus10034763.g, Lus10034764.g, Lus10034768.g, Lus10034773.g, Lus10034777.g, Lus10034784.g, Lus10034786.g, Lus10034789.g, Lus10034790.g, Lus10034796.g, Lus10034801.g, Lus10034802.g, Lus10034806.g, Lus10034807.g, Lus10034811.g, Lus10034813.g, Lus10034815.g, Lus10034827.g, Lus10034840.g, Lus10034851.g, Lus10034852.g, Lus10034860.g, Lus10034876.g, Lus10034881.g, Lus10034885.g,
Lus10034886.g, Lus10034890.g, Lus10034892.g, Lus10034894.g, Lus10034895.g, Lus10034908.g, Lus10034911.g, Lus10034920.g, Lus10034935.g, Lus10034936.g, Lus10034937.g, Lus10034948.g, Lus10034953.g, Lus10034955.g, Lus10034974.g, Lus10034975.g, Lus10034977.g, Lus10034988.g, Lus10034992.g, Lus10034995.g, Lus10034998.g, Lus10035011.g, Lus10035013.g, Lus10035015.g, Lus10035025.g,
Lus10035031.g, Lus10035056.g, Lus10035059.g, Lus10035060.g, Lus10035064.g, Lus10035072.g, Lus10035073.g, Lus10035074.g, Lus10035077.g, Lus10035088.g, Lus10035090.g, Lus10035092.g, Lus10035093.g, Lus10035099.g, Lus10035100.g, Lus10035104.g, Lus10035115.g, Lus10035117.g, Lus10035122.g, Lus10035125.g, Lus10035126.g, Lus10035129.g, Lus10035130.g, Lus10035133.g, Lus10035144.g
